# Protein homeostasis > ubiquitin-proteasome system > ubiquitin-fold protein conjugation > ubiquitin conjugation (ubiquitylation) > ubiquitin-fold protein (UBQ)

Organism: Erigeron canadensis
Source: MapMan bin assignment (PLAZA 5.0)

Genes assigned to this bin (13):
ECA248G0461, ECA248G3230, ECA248G1787, ECA248G2795, ECA248G3149, ECA248G0064, ECA248G1079, ECA248G3018, ECA248G2317, ECA248G2397, ECA246G4609, ECA248G0753, ECA248G2366

Identifier: 19.2.2.1.1
Parent bin: Protein homeostasis > ubiquitin-proteasome system > ubiquitin-fold protein conjugation > ubiquitin conjugation (ubiquitylation)
